7,8-dihydroneopterin triphosphate biosynthesis in Leptospira neocaledonica

Class: Cofactor biosynthesis. Proteins placed by automatic annotation (unreviewed entries).

Sub-pathway: 7,8-dihydroneopterin triphosphate from GTP
Step 1 of 1: GTP cyclohydrolase I (EC 3.5.4.16). Genes: folE (CH365_05980, A0A2N0A0Y0)
  GTP + H2O = 7,8-dihydroneopterin 3'-triphosphate + formate + H(+) [RHEA:17473]
